Organism: Mus musculus
Source: Rat Genome Database disease ontology annotations
Evidence codes: ISO sequence orthology

Genes annotated directly (1):
- Xrcc2 (X-ray repair complementing 2): ISO from OMIM; ISO from ClinVar PMID:25741868

Disease: Fanconi anemia complementation group U
A Fanconi anemia that has material basis in homozygous mutation in the XRCC2 gene on chromosome 7q36.
Identifier: DOID:0111085
Synonyms: Fanconi anemia of complementation group U; FANCU
Parent terms: is a autosomal recessive disease; is a Fanconi anemia
